Molybdopterin biosynthesis in Sphingobium scionense

Class: Cofactor biosynthesis. Proteins placed by automatic annotation (unreviewed entries).

Member: molybdopterin synthase (EC 2.8.1.12). Genes: GGQ90_001176 (A0A7W6PW07)
  2 [molybdopterin-synthase sulfur-carrier protein]-C-terminal-Gly-aminoethanethioate + cyclic pyranopterin phosphate + H2O = molybdopterin + 2 [molybdopterin-synthase sulfur-carrier protein]-C-terminal Gly-Gly + 2 H(+) [RHEA:26333]
Member: molybdopterin molybdotransferase (EC 2.10.1.1). Genes: GGQ90_000780 (A0A7W6PUE9)
  adenylyl-molybdopterin + molybdate = Mo-molybdopterin + AMP + H(+) [RHEA:35047]
Member: GTP 3',8-cyclase (EC 4.1.99.22). Genes: moaA (GGQ90_004299, A0A7W6PXP7)
  GTP + AH2 + S-adenosyl-L-methionine = (8S)-3',8-cyclo-7,8-dihydroguanosine 5'-triphosphate + 5'-deoxyadenosine + L-methionine + A + H(+) [RHEA:49576]
Member: cyclic pyranopterin monophosphate synthase (EC 4.6.1.17). Genes: moaC (GGQ90_000781, A0A7W6PVM0)
  (8S)-3',8-cyclo-7,8-dihydroguanosine 5'-triphosphate = cyclic pyranopterin phosphate + diphosphate [RHEA:49580]
Other members. Genes: GGQ90_000916 (A0A7W6PVR4)
